Organism: Oryza sativa japonica
Source: OryzaCyc PMN 17 (computationally predicted pathway/genome database)

Steps:
1. α-D-glucose 6-phosphate <=> β-D-fructofuranose 6-phosphate (EC 5.3.1.9)
   enzyme: glucose-6-phosphate isomerase, encoded by Os03g0776000, Os09g0465600, Os08g0478800, Os06g0256500
2. β-D-fructofuranose 6-phosphate <=> D-mannopyranose 6-phosphate (EC 5.3.1.8)
   enzyme: mannose-6-phosphate isomerase, encoded by Os01g0127900, Os11g0600900
3. D-mannopyranose 6-phosphate <=> α-D-mannose 1-phosphate (EC 5.4.2.8)
   enzyme: phosphomannomutase, encoded by Os07g0447800, Os04g0682300, Os06g0476200
4. H+ + α-D-mannose 1-phosphate + GTP => GDP-α-D-mannose + pyrophosphate (EC 2.7.7.13)
   enzyme: mannose-1-phosphate guanylyltransferase, encoded by Os12g0109000, Os08g0237200, Os03g0208900, Os03g0268400, Os01g0847200

Genes (14): Os03g0776000, Os09g0465600, Os08g0478800, Os06g0256500, Os01g0127900, Os11g0600900, Os07g0447800, Os04g0682300, Os06g0476200, Os12g0109000, Os08g0237200, Os03g0208900, Os03g0268400, Os01g0847200

This is the pathway GDP-mannose biosynthesis

Identifier: PWY-5659
Pathway class: GDP-sugar Biosynthesis
Linked pathways: GDP-α-D-mannose -> GDP-L-fucose biosynthesis I (from GDP-D-mannose)
References: PMID 11447107

Summary:
Supporting evidence for this pathway in Oryza sativa Japonica Group: This pathway is on the list of Common Viridiplantae Pathways (CVP) generated for the COMET project, which includes pathways that are thought to be present in all or most Viridiplantae species including algae. All UPP pathways are automatically imported into databases regardless of Pathologic predictions. Summary from MetaCyc: GDP-α-D-mannose is a key substrate in glycoprotein formation. In eukaryotes, D-mannose is a key monosaccharide for the glycosylation of proteins and lipids. Mannose-containing glycoconjugates, such as protein N- and C-glycans, some O-glycans, glycosylphosphatidylinositol (GPI) protein membrane anchors, and some glycolipids, have a variety of important functions. These functions include the promotion of correct folding, solubility, stability and intracellular sorting of proteins, promoting the enzymatic, hormonal or receptor activity of many proteins, and the formation of cell surface glycocalyces, extracellular matrices and protective cell walls. In addition, glycoproteins are known to play major roles in cell-cell interactions (see protein N-glycosylation initial phase (eukaryotic)) [PMID 11447107]. GDP-α-D-mannose is the critical metabolite of the mannose activation pathway for glycoconjugate synthesis in eukaryotes, as it is utilized directly or indirectly as a mannose donor for all mannosylation reactions. In addition, GDP-α-D-mannose is a precursor for the biosynthesis of several important compounds, including GDP-β-L-fucose (see GDP-L-fucose biosynthesis I (from GDP-D-mannose)) L-ascorbate (see L-ascorbate biosynthesis I (plants, L-galactose pathway)), 2-O-(α-D-mannosyl)-D-glycerate (see mannosylglycerate biosynthesis I) and GDP-D-rhamnose (see GDP-D-rhamnose biosynthesis). The crucial role of GDP-α-D-mannose is supported by the finding that deletion of certain genes in this pathway are lethal in Saccharomyces cerevisiae and Candida albicans [PMID 9195935, 10844699, 3288631, 3053713].
